Subunit: CCDC85C
Organism: Homo sapiens

Predicted complexes listed under this subunit:
CCDC85C, SRGAP3, SRGAP2, EGFL6 [hu.MAP2]
CCDC85C, SRGAP3, SRGAP2, EGFL6, ALG13 [hu.MAP2]